Organism: Gossypium raimondii
Source: PlantGSEA

Genes (5):
- Gorai.007G013000
- Gorai.007G035800
- Gorai.010G171800
- Gorai.012G125800
- Gorai.013G248500

Set: GONG_MIR403
Predicted targets of miR403
